Heme O biosynthesis in Agromyces ramosus

Class: Porphyrin-containing compound metabolism. Proteins placed by automatic annotation (unreviewed entries).

Sub-pathway: heme O from protoheme
Step 1 of 1: heme o synthase (EC 2.5.1.141). Genes: ctaB (EV187_1953, A0A4Q7MFM7)
  heme b + (2E,6E)-farnesyl diphosphate + H2O = Fe(II)-heme o + diphosphate [RHEA:28070]
